# Sulfur relay system - Ascochyta rabiei
KEGG pathway arab04122
Organism: Ascochyta rabiei (Eukaryotes > Fungi > Ascomycetes > Dothideomycetes)
Derived from the reference map by orthology, which does not show that the pathway is active here.
Class: Genetic Information Processing > Folding, sorting and degradation

Interactions and regulation (reference wiring, genes placed by orthology):
* EKO05_0007686 [iscS] activates EKO05_0004312 [TST].
* EKO05_0004312 [TST] activates EKO05_0003694 [MOCS3].
* EKO05_0006085 [CTU1] activates EKO05_0005289 [CTU2].
* EKO05_0007686 [iscS] activates EKO05_0003694 [MOCS3].
* EKO05_0007691 [URM1] activates EKO05_0003694 [MOCS3] and EKO05_0006574 [AHP1].
* EKO05_0004099 [MOCS2B] binds EKO05_0003694 [MOCS3] and EKO05_0002554 [MOCS2A].

Genes:
* EKO05_0007686: Cysteine desulfurase [K04487; EC 2.8.1.7]
* EKO05_0004312: uncharacterized protein [K01011; EC 2.8.1.1, 2.8.1.2]
* EKO05_0007691: Ubiquitin-modifier 1 [K12161]
* EKO05_0003694: uncharacterized protein [K11996; EC 2.7.7.80, 2.8.1.11]
* EKO05_0006085: cytosolic thiouridylase subunit Ctu1 [K14168; EC 2.7.7.-]
* EKO05_0005289: Cytoplasmic tRNA 2-thiolation protein 2 [K14169]
* EKO05_0006574: Thioredoxin-dependent peroxiredoxin [K14171; EC 1.11.1.24]
* EKO05_0002554: uncharacterized protein [K21232]
* EKO05_0004099: Molybdopterin synthase [K03635; EC 2.8.1.12]
* EKO05_0006941: uncharacterized protein [K03639; EC 4.1.99.22]
